Organism: Cucumis sativus L.
Source: MapMan bin assignment (PLAZA 5.0)

Genes assigned to this bin (1):
- CsaV3_6G042870

MapMan bin: RNA biosynthesis > RNA polymerase II-dependent transcription > transcription initiation > TFIIh basal transcription factor complex > CAK kinase module > cyclin component
Identifier: 15.3.3.5.2.1
Parent bin: RNA biosynthesis > RNA polymerase II-dependent transcription > transcription initiation > TFIIh basal transcription factor complex > CAK kinase module
